Organism: Actinidia chinensis
Source: MapMan bin assignment (PLAZA 5.0)

Component NYC1 (2):
Actinidia09422, Actinidia20375

Component NOL (1):
Actinidia12133

MapMan bin: Coenzyme metabolism > chlorophyll metabolism > chlorophyll catabolism > chlorophyll b reductase complex
Identifier: 7.13.2.4
Parent bin: Coenzyme metabolism > chlorophyll metabolism > chlorophyll catabolism
Child terms with annotated genes: Coenzyme metabolism > chlorophyll metabolism > chlorophyll catabolism > chlorophyll b reductase complex > component NYC1 (2); Coenzyme metabolism > chlorophyll metabolism > chlorophyll catabolism > chlorophyll b reductase complex > component NOL (1)
